Organism: Cicer arietinum ICC4958
Source: Carietinum_icc4958Cyc enzyme list, placed on PMN pathways by enzyme name (computationally predicted pathway/genome database)

Steps:
1. (2S)-naringenin + dioxygen + NADPH => apigenin + NADP+ + 2 H2O (EC 1.14.13)
   enzyme: apigenin synthase, encoded by Ca_18467
2. apigenin + a reduced [NADPH-hemoprotein reductase] + dioxygen => luteolin + an oxidized [NADPH-hemoprotein reductase] + H2O (EC 1.14.14.82)
   no enzyme is linked to this step in the database
3. S-adenosyl-L-methionine + luteolin => H+ + S-adenosyl-L-homocysteine + chrysoeriol (EC 2.1.1.42)
   no enzyme is linked to this step in the database
4. chrysoeriol + a reduced [NADPH-hemoprotein reductase] + dioxygen => 3'-O-methyltricetin + an oxidized [NADPH-hemoprotein reductase] + H2O (EC 1.14.14.M29)
   no enzyme is linked to this step in the database
5. S-adenosyl-L-methionine + 3'-O-methyltricetin => H+ + S-adenosyl-L-homocysteine + 3',5'-O-dimethyltricetin (EC 2.1.1.169)
   no enzyme is linked to this step in the database

Genes (1): Ca_18467

Pathway name: tricin biosynthesis

Identifier: PWY-7995
Pathway class: Flavonol Biosynthesis
Linked pathways: (2S)-naringenin -> flavonoid biosynthesis
Expected taxonomic range: Magnoliopsida
Expected taxonomic range: Magnoliopsida
References: PMID 26082402, 20730995, 25667313, 17350657, 17089164, 22705359, 20006366, 17943312

Summary (from the reference record of this pathway):
Tricin is a flavonoid typically distributed in sedges, palms, and grasses, including cereal crops such as rice (Oryza sativa), wheat (Triticum aestivum), barley (Hordeum vulgare), maize (Zea mays), and sorghum (Sorghum bicolor). It is found mostly as O-linked conjugates that serve as allelochemicals [PMID 20730995] and insect deterrents. Tricin is also found as a flavonoid monomer in monocot lignin, representing the first non-monolignol monomer involved in lignification [PMID 25667313]. Tricin is considered a major candidate to be developed as a nutraceutical because of its antioxidant [PMID 17350657], anticancer [PMID 17089164], anti-inflammatory [PMID 22705359], and cardiovascular-protective properties [PMID 20006366]. Tricin is produced in rice from the flavanone (2S)-naringenin, which is converted into the flavone apigenin. Two enzymatically distinct flavone synthases occur in plants - the soluble Fe2+/2-oxoglutarate-dependent dioxygenase EC 1.14.20.5, flavone synthase I, and the cytochrome P-450 EC 1.14.19.76, flavone synthase II. It has been shown that only the latter contributes to tricin formation, forming [PMID 26082402]. apigenin is hydroxylated at the C-3' position, followed by methylation of the hydroxyl group to form chrysoeriol. The main enzyme responsible for the hydroxylation is the cytochrmome P-450 CYP75B4, as a mutation in this gene results in complete absence of tricin derivatives [PMID 26082402]. The methylation can be catalyzed by a number of O-methyltransferases, such as ROMT-9 [PMID 26082402] and ROMT-15 [PMID 17943312]. CYP75B4 then catalyzes an additional hydroxylation, this time at position 5', forming selgin, which is methylated to tricin [PMID 26082402]. Note that tricin can also be formed from tricetin by the action of EC 2.1.1.175, tricin synthase, as described in tricetin methylation.
